Carbohydrate-active enzymes of one genome, by CAZy family (locus or protein name [GenBank protein]).
Glycoside Hydrolases (GH) in 70 proteins; GlycosylTransferases (GT) in 49 proteins; Polysaccharide Lyases (PL) in 1 proteins; Carbohydrate Esterases (CE) in 5 proteins; Carbohydrate-Binding Modules (CBM) in 14 proteins

GH1 (9): HJW87_04415 [QJL92323.1]; HJW87_08765 (AscB) [QJL93116.1]; HJW87_12025 [QJL93700.1]; HJW87_07305 [QJL92855.1]; HJW87_18055 [QJL94807.1]; HJW87_03985 [QJL92246.1]; HJW87_13395 [QJL93952.1]; HJW87_05745 [QJL92573.1]; HJW87_05830 [QJL92590.1]
GH2 (1): HJW87_13960 [QJL94056.1]
GH3 (2): HJW87_08800 (BglX) [QJL93123.1]; HJW87_16265 (NagZ) [QJL94482.1]
GH4 (6): HJW87_25100 [QJL96088.1]; HJW87_24355 [QJL95952.1]; HJW87_00480 [QJL91586.1]; HJW87_15565 [QJL94350.1]; HJW87_00105 [QJL91518.1]; HJW87_13515 [QJL93974.1]
GH5+CBM35 (1): HJW87_05740 [QJL92572.1]
GH8 (2): HJW87_01150 [QJL91709.1]; HJW87_01190 (BcsZ) [QJL91716.1]
GH13 (4): HJW87_24345 (TreC) [QJL95950.1]; HJW87_09605 (AmyA) [QJL93269.1]; HJW87_00905 [QJL91665.1]; HJW87_12690 [QJL93825.1]
GH18 (1): HJW87_15740 [QJL94385.1]
GH19 (1): HJW87_05190 [QJL92471.1]
GH23 (5): HJW87_23200 (SltY) [QJL95746.1]; HJW87_03640 (MltC) [QJL92180.1]; HJW87_06990 (MltF) [QJL92795.1]; HJW87_10225 (EmtA) [QJL93380.1]; HJW87_25425 [QJL96149.1]
GH23+CBM50+CBM50 (1): HJW87_21945 (MltD) [QJL95518.1]
GH24 (2): HJW87_16780 [QJL94574.1]; HJW87_17760 [QJL94755.1]
GH31 (2): HJW87_18030 [QJL94802.1]; HJW87_00470 (YicI) [QJL91584.1]
GH32 (2): HJW87_19870 [QJL95134.1]; HJW87_04355 [QJL96490.1]
GH36 (1): HJW87_26660 [QJL96366.1]
GH37 (2): HJW87_10235 [QJL93382.1]; HJW87_01255 (TreF) [QJL91727.1]
GH42 (2): HJW87_20680 [QJL95276.1]; HJW87_24550 [QJL95991.1]
GH43 (2): HJW87_22535 [QJL95619.1]; HJW87_09130 [QJL93187.1]
GH43+CBM91 (2): HJW87_23975 [QJL95883.1]; HJW87_03545 [QJL92163.1]
GH53 (1): HJW87_20685 [QJL95277.1]
GH77 (1): HJW87_01675 (MalQ) [QJL91808.1]
GH78 (2): HJW87_12425 [QJL93776.1]; HJW87_12765 [QJL93838.1]
GH102 (1): HJW87_04865 (MltA) [QJL92410.1]
GH103 (1): HJW87_05920 (MltB) [QJL92608.1]
GH104 (2): HJW87_07860 [QJL96518.1]; HJW87_20180 [QJL96657.1]
GH105 (1): HJW87_09770 [QJL93296.1]
GH186 (2): HJW87_16480 (MdoG) [QJL94520.1]; HJW87_12115 [QJL93718.1]
GHnc (5): HJW87_15255 [QJL94292.1]; HJW87_00910 [QJL91666.1]; HJW87_28340 [QJL96930.1]; HJW87_28070 [QJL96863.1]; HJW87_16310 (YceG) [QJL94490.1]
GT2 (13): HJW87_09125 [QJL93186.1]; HJW87_09200 [QJL93201.1]; HJW87_21785 [QJL95488.1]; HJW87_09220 [QJL93205.1]; HJW87_01180 (BcsA) [QJL96465.1]; HJW87_00710 [QJL91629.1]; HJW87_09120 [QJL93185.1]; HJW87_00775 [QJL91642.1]; HJW87_09210 [QJL93203.1]; HJW87_00700 [QJL91627.1]; HJW87_16475 (MdoH) [QJL94519.1]; HJW87_25040 (PgaC) [QJL96077.1]; HJW87_01370 (ArnC) [QJL91750.1]
GT4 (7): HJW87_21790 [QJL95489.1]; HJW87_21795 [QJL95490.1]; HJW87_09135 [QJL93188.1]; HJW87_09205 [QJL93202.1]; HJW87_00720 [QJL91631.1]; HJW87_17055 [QJL94623.1]; HJW87_00715 [QJL91630.1]
GT5 (1): HJW87_01625 (GlgA) [QJL91798.1]
GT9 (5): HJW87_00735 [QJL91634.1]; HJW87_00755 (RfaF) [QJL91638.1]; HJW87_15850 [QJL96610.1]; HJW87_00750 (RfaC) [QJL91637.1]; HJW87_00725 (RfaQ) [QJL91632.1]
GT14 (1): HJW87_09140 [QJL93189.1]
GT19 (1): HJW87_22100 (LpxB) [QJL95542.1]
GT20 (1): HJW87_09755 (OtsA) [QJL93293.1]
GT26 (1): HJW87_26195 (RffM) [QJL96281.1]
GT28 (1): HJW87_22635 (MurG) [QJL95639.1]
GT30 (1): HJW87_00705 (WaaA) [QJL91628.1]
GT35 (2): HJW87_01670 (MalP) [QJL91807.1]; HJW87_01630 (GlgP) [QJL91799.1]
GT51 (4): HJW87_22255 (MrcB) [QJL95572.1]; HJW87_01770 (MrcA) [QJL91827.1]; HJW87_07155 (PbpC) [QJL92827.1]; HJW87_02510 (MtgA) [QJL91969.1]
GT56 (1): HJW87_26205 [QJL96283.1]
GT73 (1): HJW87_00745 [QJL91636.1]
GT83 (1): HJW87_01385 (ArnT) [QJL91753.1]
GT111+GT8 (1): HJW87_09190 [QJL93199.1]
GT119 (2): HJW87_22640 (FtsW) [QJL95640.1]; HJW87_19045 (MrdB) [QJL94978.1]
GT120 (1): HJW87_26200 (WzyE) [QJL96282.1]
GT121 (1): HJW87_00740 [QJL91635.1]
GT124 (1): HJW87_09115 [QJL93184.1]
GTnc (1): HJW87_09145 [QJL93190.1]
PL22 (1): HJW87_04320 [QJL92306.1]
CE4 (1): HJW87_12980 (PuuE) [QJL93877.1]
CE4+GH153 (1): HJW87_25035 (PgaB) [QJL96076.1]
CE8 (1): HJW87_18365 [QJL94868.1]
CE9 (1): HJW87_18885 (NagA) [QJL94955.1]
CE11 (1): HJW87_22605 (LpxC) [QJL95633.1]
CBM34+GH13 (1): HJW87_21140 (MalZ) [QJL95366.1]
CBM41+CBM48+GH13 (1): HJW87_22275 (PulA) [QJL95575.1]
CBM48+GH13 (2): HJW87_01610 (GlgB) [QJL91795.1]; HJW87_01615 (GlgX) [QJL91796.1]
CBM50 (4): HJW87_09860 (MepM) [QJL93314.1]; HJW87_05520 (NlpD) [QJL92529.1]; HJW87_04060 [QJL92259.1]; HJW87_13310 (LysM) [QJL93938.1]
CBM50+GH23 (1): HJW87_10430 [QJL93417.1]

This is Klebsiella pneumoniae B16KP0226.